Organism: Methylorubrum extorquens AM1, genome GCF_000022685.1 (Alphaproteobacteria); 5 of 6 orthologous groups of one pathway present.

- GlnA, Glutamine synthetase (COG0174; EC 6.3.1.2): MEXAM1_RS07455 (WP_003605136.1, 432 aa), MEXAM1_RS11240 (WP_003600521.1, 348 aa), MEXAM1_RS11245 (WP_003600520.1, 469 aa), MEXAM1_RS19280 (WP_003605456.1, 457 aa)
  L-glutamate + NH4(+) + ATP = L-glutamine + ADP + phosphate + H(+)
- GltB1, Glutamate synthase domain 1 (COG0067; EC 1.4.1.13): MEXAM1_RS07440 (WP_003605130.1, 311 aa), MEXAM1_RS16435 (WP_043766911.1, 1572 aa)
  2 L-glutamate + NADP(+) = L-glutamine + 2-oxoglutarate + NADPH + H(+)
- GltB2, Glutamate synthase domain 2 (COG0069; EC 1.4.1.13): MEXAM1_RS07450 (WP_012752527.1, 447 aa), MEXAM1_RS16435 (WP_043766911.1, 1572 aa)
  2 L-glutamate + NADP(+) = L-glutamine + 2-oxoglutarate + NADPH + H(+)
- GltB3, Glutamate synthase domain 3 (COG0070; EC 1.4.1.13): MEXAM1_RS07445 (WP_003605132.1, 229 aa), MEXAM1_RS16435 (WP_043766911.1, 1572 aa)
  2 L-glutamate + NADP(+) = L-glutamine + 2-oxoglutarate + NADPH + H(+)
- GltD, NADPH-dependent glutamate synthase small chain (COG0493; EC 1.4.1.13): MEXAM1_RS16440 (WP_003600827.1, 477 aa), MEXAM1_RS19380 (WP_015857264.1, 680 aa)
  2 L-glutamate + NADP(+) = L-glutamine + 2-oxoglutarate + NADPH + H(+)
Not found in this genome: GdhA (COG0334)

Pathway or system: Glutamine biosynthesis.
